Organism: Pisum sativum
Source: MapMan bin assignment (PLAZA 5.0)

Genes assigned to this bin (1):
- Psat4g165160

MapMan bin: Amino acid metabolism > biosynthesis > pyruvate family > alanine > alanine aminotransferase
Identifier: 4.1.3.1.1
Parent bin: Amino acid metabolism > biosynthesis > pyruvate family > alanine
